Organism: Pteropus vampyrus. Proteins placed by automatic annotation (unreviewed entries).

Member: tetrahydrofolate synthase (EC 6.3.2.17). Genes: FPGS (A0A6P3QEA2)
  (6S)-5,6,7,8-tetrahydrofolyl-(gamma-L-Glu)(n) + L-glutamate + ATP = (6S)-5,6,7,8-tetrahydrofolyl-(gamma-L-Glu)(n+1) + ADP + phosphate + H(+) [RHEA:10580]

Pathway: tetrahydrofolylpolyglutamate biosynthesis (cofactor biosynthesis) in Pteropus vampyrus.
